Organism: Thermoleptolyngbya sichuanensis A183. Proteins placed by automatic annotation (unreviewed entries).

Member: cellulose synthase (UDP-forming) (EC 2.4.1.12). Genes: bcsA (HPC62_22740, A0A6M8BD00), bcsA (HPC62_17070, A0A6M8BE00)
  [(1->4)-beta-D-glucosyl](n) + UDP-alpha-D-glucose = [(1->4)-beta-D-glucosyl](n+1) + UDP + H(+) [RHEA:19929]

Pathway: bacterial cellulose biosynthesis (glycan metabolism) in Thermoleptolyngbya sichuanensis A183.
